Organism: Vigna angularis
Source: PlantRegMap
Method: promoter scan with the factor's binding motif, no further support

Genes with the motif in their promoter (662):
Vang09g08740 Vang0010ss02700 Vang0063ss00190 Vang0032ss01190 Vang06g11350 Vang06g10470 Vang09g06690 Vang0198s00360 Vang09g02530 Vang0032ss02270 Vang02g12500 Vang01g00580 Vang06g18150 Vang01g15600 Vang01g13800 Vang0881s00010 Vang0304s00140 Vang11g04320 Vang0022ss03390 Vang11g14380 Vang06g08650 Vang07g06210 Vang0174s00080 Vang04g01220 Vang05g00950
Vang01g17340 Vang04g04350 Vang1155s00010 Vang0004ss00170 Vang07g03840 Vang11g11770 Vang07g02880 Vang06g03870 Vang04g08040 Vang0155s00170 Vang11g06010 Vang0337s00080 Vang06g01070 Vang0058ss00370 Vang0162s00090 Vang0395s00050 Vang02g04660 Vang10g05060 Vang0058ss00780 Vang1330s00010 Vang0867s00020 Vang0069ss01130 Vang04g12800 Vang04g02010 Vang0613s00090
Vang05g10500 Vang11g02210 Vang04g15030 Vang06g22940 Vang10g05780 Vang03g01770 Vang04g14670 Vang0845s00010 Vang0033ss01750 Vang0087s00020 Vang0137s00110 Vang03g09510 Vang10g05410 Vang07g06920 Vang01g03730 Vang0017s01020 Vang10g03110 Vang0069ss02120 Vang0529s00090 Vang0057ss00300 Vang03g11900 Vang11g10290 Vang11g11390 Vang0176s00390 Vang02g09370
Vang0191s00030 Vang06g13290 Vang0004ss00180 Vang04g05210 Vang02g10830 Vang06g05570 Vang0030ss00050 Vang0033ss00210 Vang02g04750 Vang06g07420 Vang0609s00050 Vang02g03620 Vang01g08660 Vang11g03280 Vang01g03410 Vang05g02700 Vang03g15110 Vang01g10370 Vang0966s00040 Vang02g00180 Vang01g14650 Vang03g04180 Vang02g06570 Vang0016ss00070 Vang05g03200
Vang10g02730 Vang05g07680 Vang02g09760 Vang0216s00370 Vang08g06600 Vang0229s00240 Vang0022ss00520 Vang0189s00210 Vang0145s00220 Vang11g17540 Vang0011ss00140 Vang0164s00260 Vang0005s00780 Vang06g18420 Vang0090s00490 Vang0032ss02310 Vang0880s00010 Vang06g20190 Vang01g08890 Vang07g05540 Vang06g19220 Vang01g05260 Vang11g07750 Vang11g16910 Vang1706s00010
Vang0497s00090 Vang1445s00010 Vang0335s00090 Vang06g24980 Vang06g08330 Vang06g01130 Vang0380s00180 Vang0190s00240 Vang0149s00030 Vang06g08250 Vang0481s00020 Vang0506s00020 Vang0022ss00470 Vang0460s00090 Vang0022ss04140 Vang06g13700 Vang0228s00020 Vang08g02900 Vang1323s00010 Vang0021ss02650 Vang06g17120 Vang0970s00010 Vang03g03850 Vang03g08000 Vang10g04040
Vang02g06590 Vang0273s00280 Vang11g16400 Vang0155s00380 Vang02g00230 Vang0340s00130 Vang0109s00400 Vang0022ss04130 Vang08g05290 Vang04g14040 Vang09g01290 Vang07g05660 Vang0870s00010 Vang0082s00500 Vang11g04610 Vang05g05360 Vang0017s01110 Vang04g06240 Vang06g20170 Vang04g10240 Vang0002ss02320 Vang0143s00310 Vang01g05550 Vang03g07540 Vang0857s00060
Vang0176s00070 Vang0654s00120 Vang0062ss00680 Vang04g13140 Vang01g03950 Vang03g17510 Vang0200s00330 Vang07g01190 Vang0204s00020 Vang0278s00110 Vang0191s00050 Vang1048s00010 Vang0535s00040 Vang1897s00010 Vang0318s00020 Vang10g02580 Vang01g14150 Vang0217s00160 Vang11g07500 Vang03g14300 Vang0041s00010 Vang0010ss02320 Vang07g02800 Vang04g08660 Vang0005s01610
Vang02g09740 Vang0005s01880 Vang0045ss00300 Vang11g08270 Vang03g05150 Vang1811s00010 Vang08g04570 Vang07g00470 Vang02g05060 Vang04g02840 Vang03g09880 Vang0575s00030 Vang0032ss02540 Vang0345s00070 Vang10g06410 Vang0221s00350 Vang2331s00010 Vang10g06190 Vang0057ss00630 Vang0033ss01010 Vang0260s00030 Vang06g23770 Vang09g03140 Vang10g02850 Vang10g03230
Vang02g04120 Vang0066ss00230 Vang11g05020 Vang01g10430 Vang01g13940 Vang05g08760 Vang0038s00640 Vang03g00320 Vang09g07910 Vang0380s00010 Vang10g00090 Vang01g07110 Vang01g08210 Vang06g15520 Vang08g04590 Vang0607s00010 Vang08g01400 Vang0005s01520 Vang03g14760 Vang02g13850 Vang03g04500 Vang0159s00330 Vang04g04570 Vang04g10360 Vang0179s00300
Vang05g06350 Vang01g11940 Vang0228s00190 Vang0062ss00650 Vang06g20720 Vang03g13480 Vang0472s00060 Vang07g04390 Vang11g02260 Vang03g05600 Vang04g12260 Vang11g02190 Vang11g03310 Vang0450s00020 Vang03g10900 Vang02g13870 Vang07g05810 Vang06g13780 Vang0026ss00180 Vang0016ss00310 Vang01g04100 Vang05g07480 Vang0295s00130 Vang0002ss00150 Vang0751s00040
Vang05g08800 Vang0779s00020 Vang0912s00030 Vang0013ss00300 Vang0203s00300 Vang01g15530 Vang0191s00150 Vang0002ss01670 Vang04g08840 Vang04g11290 Vang0051s00510 Vang0472s00080 Vang07g05340 Vang02g10980 Vang0472s00010 Vang0647s00030 Vang0255s00240 Vang06g05820 Vang0190s00210 Vang11g11520 Vang04g14480 Vang11g15510 Vang08g05520 Vang03g04050 Vang0746s00040
Vang02g09410 Vang07g03790 Vang0763s00010 Vang0021ss01850 Vang0159s00490 Vang03g01650 Vang0259s00050 Vang06g00210 Vang0022ss00740 Vang0752s00020 Vang04g11880 Vang03g17160 Vang0990s00030 Vang07g05970 Vang0052ss00270 Vang0145s00420 Vang03g08520 Vang0176s00370 Vang0155s00260 Vang0850s00010 Vang03g01740 Vang0459s00120 Vang01g18220 Vang09g02430 Vang04g00400
Vang0172s00100 Vang04g10410 Vang06g09050 Vang11g02310 Vang11g18760 Vang0388s00080 Vang0374s00170 Vang02g01400 Vang06g13370 Vang03g16820 Vang0022ss00030 Vang02g13160 Vang0633s00030 Vang0361s00230 Vang0032ss01560 Vang0053ss00070 Vang11g03740 Vang0022ss03700 Vang0033ss00140 Vang0016ss00030 Vang0312s00070 Vang11g14830 Vang03g08220 Vang05g08900 Vang11g09220
Vang02g00990 Vang0268s00080 Vang0273s00250 Vang0032ss02360 Vang0032ss02400 Vang06g15060 Vang0148s00310 Vang05g00660 Vang0174s00070 Vang0326s00060 Vang11g13700 Vang04g01610 Vang11g04330 Vang0256s00020 Vang0030ss00180 Vang09g08830 Vang06g14160 Vang03g09030 Vang0200s00140 Vang04g07010 Vang0112s00050 Vang0005s00930 Vang0216s00400 Vang0027ss00330 Vang06g09850
Vang0874s00020 Vang02g08590 Vang03g13770 Vang07g00200 Vang0790s00030 Vang02g01020 Vang01g00230 Vang06g15510 Vang05g01270 Vang06g03930 Vang01g00030 Vang10g03160 Vang0927s00020 Vang04g14200 Vang0438s00070 Vang0010ss01630 Vang11g11660 Vang0021ss00860 Vang0090s00120 Vang09g06480 Vang03g13120 Vang03g02840 Vang03g05390 Vang1922s00010 Vang06g18510
Vang06g23960 Vang06g12920 Vang08g07010 Vang06g23000 Vang06g22350 Vang08g01760 Vang02g08740 Vang04g11710 Vang08g02570 Vang0352s00060 Vang0022ss04480 Vang09g03480 Vang10g00430 Vang06g14530 Vang11g11530 Vang01g01710 Vang05g04590 Vang01g14510 Vang0022ss02440 Vang04g03780 Vang01g00110 Vang06g04530 Vang0062ss00200 Vang04g06620 Vang02g06200
Vang0394s00220 Vang03g03620 Vang0148s00270 Vang06g17640 Vang01g11520 Vang0057ss00530 Vang06g16550 Vang11g08940 Vang05g07860 Vang10g00050 Vang0002ss01310 Vang10g06730 Vang0346s00100 Vang06g16280 Vang0584s00050 Vang02g09290 Vang08g04000 Vang03g08130 Vang02g01780 Vang06g19810 Vang04g08980 Vang01g18520 Vang06g04540 Vang0496s00070 Vang03g14120
Vang03g04890 Vang04g16690 Vang06g11970 Vang05g04510 Vang01g08570 Vang05g05570 Vang0922s00020 Vang06g12690 Vang0026ss00560 Vang0229s00050 Vang04g17720 Vang11g11310 Vang04g03620 Vang11g04680 Vang06g08290 Vang0256s00010 Vang0065ss00250 Vang0022ss02340 Vang04g08530 Vang11g04700 Vang0189s00260 Vang0346s00150 Vang01g06850 Vang11g09930 Vang0033ss00640
Vang06g09790 Vang11g00730 Vang07g07160 Vang0033ss01810 Vang0238s00030 Vang02g03160 Vang0291s00050 Vang0238s00200 Vang0039ss01230 Vang11g09250 Vang11g08200 Vang05g04090 Vang0623s00060 Vang03g10990 Vang05g04330 Vang01g18180 Vang01g04360 Vang0256s00060 Vang0300s00150 Vang0176s00120 Vang0013ss01060 Vang0357s00050 Vang10g02920 Vang08g00720 Vang0021ss01750
Vang06g20230 Vang0013ss00800 Vang01g06260 Vang04g06100 Vang05g06690 Vang0200s00010 Vang03g15630 Vang05g05720 Vang0045ss00880 Vang0038s00510 Vang0490s00170 Vang0126s00020 Vang0021ss00420 Vang0033ss01730 Vang04g08430 Vang04g14580 Vang02g06050 Vang03g11500 Vang0010ss02660 Vang2245s00010 Vang11g02950 Vang0930s00010 Vang06g19920 Vang0064ss00110 Vang03g17540
Vang04g17780 Vang10g02650 Vang03g10950 Vang07g04620 Vang11g13230 Vang0005s00970 Vang0022ss02200 Vang0109s00380 Vang06g14150 Vang0790s00020 Vang05g08980 Vang04g02790 Vang09g01800 Vang06g16840 Vang06g08170 Vang0057ss02110 Vang11g03030 Vang11g05010 Vang02g08660 Vang03g00350 Vang0103s00310 Vang06g10830 Vang04g00620 Vang0607s00080 Vang02g01610
Vang0039ss01320 Vang04g11490 Vang0408s00160 Vang01g02300 Vang10g05370 Vang10g05320 Vang0481s00040 Vang04g11100 Vang03g08420 Vang09g06920 Vang11g06290 Vang01g12530 Vang05g09740 Vang0021ss01930 Vang06g20430 Vang02g09150 Vang03g13350 Vang0033ss01480 Vang02g14730 Vang05g04960 Vang01g00900 Vang0810s00010 Vang11g18710 Vang04g01440 Vang02g02820
Vang0345s00010 Vang0017s00870 Vang02g06530 Vang04g10350 Vang0069ss00460 Vang0556s00010 Vang02g08880 Vang0070s00750 Vang11g00740 Vang0589s00090 Vang0347s00030 Vang01g14900 Vang06g21200 Vang0273s00020 Vang11g06020 Vang05g09650 Vang07g00230 Vang06g07540 Vang06g12780 Vang06g05680 Vang09g06420 Vang04g01160 Vang01g12050 Vang0045ss00730 Vang07g07220
Vang06g13410 Vang07g03230 Vang0256s00240 Vang02g06940 Vang02g02520 Vang0155s00160 Vang03g07880 Vang10g00180 Vang04g07970 Vang03g17350 Vang02g06660 Vang0248s00020 Vang10g01240 Vang06g13900 Vang01g14340 Vang0374s00100 Vang05g09800 Vang0352s00020 Vang03g08950 Vang0030ss00090 Vang0603s00050 Vang08g02830 Vang0229s00320 Vang0041s00390 Vang04g15520
Vang0250s00020 Vang06g18610 Vang0022ss00890 Vang11g03110 Vang02g09940 Vang06g20110 Vang02g12280 Vang01g08730 Vang0041ss00720 Vang01g16030 Vang06g21330 Vang0057ss00560 Vang02g02090 Vang11g10100 Vang06g01710 Vang08g05510 Vang0189s00230 Vang11g07280 Vang04g14100 Vang03g08170 Vang0082s00270 Vang1891s00010 Vang2551s00010 Vang03g10780 Vang0045ss01000
Vang01g08620 Vang02g07850 Vang01g07690 Vang11g00720 Vang01g14780 Vang11g02700 Vang0082s00600 Vang11g15520 Vang01g00190 Vang06g00790 Vang0137s00210 Vang11g02100

Regulon: Vang0394s00030 targets
